Betaine biosynthesis via choline pathway in Catagonus wagneri

Class: Amine and polyamine biosynthesis. Proteins placed by automatic annotation (unreviewed entries).

Sub-pathway: betaine aldehyde from choline (cytochrome c reductase route)
Step 1 of 1: choline dehydrogenase (EC 1.1.99.1). Genes: CHDH (A0A8C3X8G4)
  choline + A = betaine aldehyde + AH2 [RHEA:17433]
